γ-glutamyl cycle

Organism: Zea mays Oh7B
Source: MaizeGDB_E2P2_Oh7B E2P2 pathway table (computationally predicted pathway/genome database)

Identifier: PWY-4041
Synonyms: glutathione metabolism
Pathway class: Reductant Biosynthesis
Sub-pathways: glutathione biosynthesis
Evidence in the reference record: computational

Summary (from the reference record of this pathway):
General background: The γ-glutamyl cycle has long been regarded as a glutathione-dependent amino acid transport system across membranes into cells such as L-cysteine, L-methionine, and L-glutamine [PMID 5274454]. Others have considered the cycle as a producer of extracellular signals, i.e. gamma-glutamyl amino acids, that are converted, for example to 5-oxoproline, which activates uptake and/or metabolism of amino acids [PMID 2575355]. In either case it has been demonstrated that the γ-glutamyl cycle links the intracellular glutathione biosynthesis and the consumption of glutathione, which represents the major thiol and reductant in eukaryotic organisms. About the pathway: The first step in the cycle comprises the formation of γ-glutamyl amino acids by cleaving the γ-peptide bond between glutamate and cysteine. The enzyme(s), i.e. γ-glutamyltransferase (GGT - syn. γ-glutamyl transpeptidase, EC 2.3.2.2) has been identified and partially characterized in Arabidopsis thaliana. It has been shown that the two identified genes encoding GGT are differentially expressed indicating variant functions in special tissues [PMID 17316175]. The following steps catalyzed by γ-glutamylcyclotransferase and 5-oxoprolinase producing 5-oxoproline and L-glutamate, respectively. Those enzymes have not yet been characterized in Arabidopsis, but have been shown to be present in plants [PMID 9601076] [PMID 7445678] [PMID 16660609] [PMID 11302195]. The final steps to close the cycle are carried out by glutamate-cysteine ligase and glutathione-synthase. The formation of the amide linkage between cycsteine and glutamate is catalyzed by the glutamate-cysteine ligase; the reaction has been regarded as rate-limiting step in the formation of glutathione and was characterized in Arabidopsis thaliana [PMID 1112810] [PMID 7937837]. Glutathione synthetase is a physiological dimer and catalyzes the ATP-dependent conversion of L-γ-glutamylcysteine to glutathione. The enzyme has been found and characterized in Arabidopsis confirming its molecular function by recombinant expressed protein and functional complementation of glutathione synthase deficient heterologous organisms [PMID 8612643] [PMID 8914526] [PMID 15302873].

Steps:
1. L-cysteinylglycine + H2O => L-cysteine + glycine (EC 3.4.13.18; RXN-6622)
   no enzyme is linked to this step in the database
   follows step 5
2. 5-oxo-L-proline + 2 H2O + ATP => H+ + L-glutamate + phosphate + ADP (EC 3.5.2.9; 5-OXOPROLINASE-ATP-HYDROLYSING-RXN)
   enzyme: 5-oxoprolinase (ATP-hydrolyzing), encoded by Zm00038ab022030
   follows step 6
[glutathione biosynthesis]
3. L-glutamate + L-cysteine + ATP => γ-L-glutamyl-L-cysteine + ADP + phosphate + H+ (EC 6.3.2.2; GLUTCYSLIG-RXN)
   enzyme: glutamate--cysteine ligase, encoded by Zm00038ab240370, Zm00038ab271150, Zm00038ab363210
4. glycine + γ-L-glutamyl-L-cysteine + ATP => glutathione + ADP + phosphate + H+ (EC 6.3.2.3; GLUTATHIONE-SYN-RXN)
   enzyme: glutathione synthase, encoded by Zm00038ab117880, Zm00038ab117900, Zm00038ab117930, Zm00038ab118040, Zm00038ab118050, Zm00038ab118090, Zm00038ab140650
5. glutathione + a proteinogenic amino acid => an α-(γ-L-glutamyl)-L-amino acid + L-cysteinylglycine (EC 2.3.2.2; RXN-6601)
   enzyme: gamma-glutamyltransferase, encoded by Zm00038ab082770, Zm00038ab120730, Zm00038ab305240, Zm00038ab343810
6. an α-(γ-L-glutamyl)-L-amino acid => an L-amino acid + 5-oxo-L-proline (EC 4.3.2.9; GAMMA-GLUTAMYLCYCLOTRANSFERASE-RXN)
   enzyme: gamma-glutamylcyclotransferase, encoded by Zm00038ab066640, Zm00038ab207310, Zm00038ab207320, Zm00038ab221680, Zm00038ab245790, Zm00038ab358220, Zm00038ab434080

Genes (22): Zm00038ab022030, Zm00038ab240370, Zm00038ab271150, Zm00038ab363210, Zm00038ab117880, Zm00038ab117900, Zm00038ab117930, Zm00038ab118040, Zm00038ab118050, Zm00038ab118090, Zm00038ab140650, Zm00038ab082770, Zm00038ab120730, Zm00038ab305240, Zm00038ab343810, Zm00038ab066640, Zm00038ab207310, Zm00038ab207320, Zm00038ab221680, Zm00038ab245790, Zm00038ab358220, Zm00038ab434080
